Alanine and Aspartate Metabolism in Marinomonas ushuaiensis DSM 15871
Subsystem of EMBL GEMs Marinomonas ushuaiensis DSM 15871, a genome-scale metabolic model of Marinomonas ushuaiensis DSM 15871. It holds 10 reactions and 12 genes.
The model file names no subsystems; reactions are grouped by the subsystem or pathway that their identifiers have in BiGG, VMH, KEGG or MetaCyc, so a group may be only a fragment of its pathway.

reaction | equation | compartment | EC | gene rule | PMID
Alanine racemase | L-Alanine <=> D-Alanine | cytosol | 5.1.1.1 | WP_036163050.1 | -
D-Amino acid dehydrogenase | D-Alanine + FAD + H2O => FADH2 + Ammonium + Pyruvate | cytosol | 1.4.99.1 | WP_036163049.1 | -
L-alanine transaminase | 2-Oxoglutarate + L-Alanine <=> L-Glutamate + Pyruvate | cytosol | 2.6.1.2 | WP_084035647.1 | -
Aspartate transaminase | 2-Oxoglutarate + L-Aspartate <=> L-Glutamate + Oxaloacetate | cytosol | 2.6.1.1 | WP_036157621.1 or WP_036158049.1 or WP_036162206.1 or WP_051436243.1 or WP_084035647.1 | -
E L-alanine-alpha-keto acid aminotransferase | L-Alanine + Oxaloacetate <=> L-Aspartate + Pyruvate | cytosol | 2.6.1.12 | WP_036159621.1 | -
L-aspartate oxidase | L-Aspartate + H2O + O2 => Hydrogen peroxide + Ammonium + Oxaloacetate | cytosol | 1.4.3.2 | WP_036161541.1 | -
L-aspartase | L-Aspartate => Fumarate + Ammonium | cytosol | 4.3.1.1 | WP_084035632.1 | -
Aspartate semialdehyde dehydrogenase  irreversible | 4-Phospho-L-aspartate + H+ + NADPH => L-Aspartate 4-semialdehyde + NADP+ + Phosphate | cytosol | 1.2.1.11 | WP_036159315.1 | -
L-asparaginase | L-Asparagine + H2O => L-Aspartate + Ammonium | cytosol | 3.5.1.38 | WP_036163628.1 | -
L-asparaginase | L-Asparagine + H2O => L-Aspartate + Ammonium | periplasm | 3.5.1.38 | WP_036163628.1 | -